MapMan bin: not assigned > no ontology > proline rich family;not assigned > no ontology
Species: Chlamydomonas reinhardtii
Database: MapMan bin assignment (MapMan 3, JGI v5.5)
Parent bin: not assigned > no ontology > proline rich family;not assigned
Child terms with annotated genes: not assigned > no ontology > proline rich family;not assigned > no ontology > hydroxyproline rich proteins (1)

not assigned > no ontology > proline rich family;not assigned > no ontology > hydroxyproline rich proteins (1):
CHLRE_17g727400v5
